Intestinal immune network for IgA production - Thamnophis sirtalis (common garter snake)
KEGG pathway tsr04672
Organism: Thamnophis sirtalis (common garter snake) (Eukaryotes > Animals > Reptiles > Squamata)
Derived from the reference map by orthology, which does not show that the pathway is active here.
Only part of this genome's gene assignments is listed here.
Class: Organismal Systems > Immune system

The intestine is the largest lymphoid tissue in the body. One striking feature of intestinal immunity is its ability to generate great amounts of noninflammatory immunoglobulin A (IgA) antibodies that serve as the first line of defense against microorganisms. The basic map of IgA production includes induction of mucosal B cells in the Peyer's patches, circulation through the bloodstream and homing to intestinal mucosa of IgA-commited plasma cells, and local antibody production for export across the intestinal membranes. Multiple cytokines, including TGF-{beta}, IL-10, IL-4, IL-5, and IL-6, are required to promote IgA class switching and terminal differentiation process of the B cells. Secreted IgA promotes immune exclusion by entrapping dietary antigens and microorganisms in the mucus and functions for neutralization of toxins and pathogenic microbes.

Interactions and regulation (reference wiring, genes placed by orthology)
  Key: -> activation, -| inhibition, => induced expression, =| repressed expression, --- binding, -+- dissociation, ..> indirect effect, -/- lost interaction, ... state change.
  106557383 [CD80] -> CD28 (binding/association)
  TNFSF13B -> TNFRSF13C (binding/association)
  CXCL12 --- CXCR4
  CCL28 --- CCR10
  CD40LG -> CD40/106552116 [TNFRSF5] (binding/association)

Genes
  106552116: tumor necrosis factor receptor superfamily member 5-like [K03160]
  CD40 (106555533): tumor necrosis factor receptor superfamily member 5 [K03160]
  CD40LG (106551866): CD40 ligand-like [K03161]
  CCR10 (106554024): C-C chemokine receptor type 10 [K04185]
  CXCR4 (106539054): C-X-C chemokine receptor type 4 isoform X1 [K04189]
  MAP3K14 (106542520): mitogen-activated protein kinase kinase kinase 14 [K04466; EC 2.7.11.25]
  TNFRSF13C (106537793): uncharacterized protein LOC106537793 isoform X1 [K05151]
  106557383: ICOS ligand-like [K05412]
  IL15 (106548752): interleukin 15 [K05433]
  IL10 (106541017): interleukin-10 [K05443]
  TNFSF13B (106552204): tumor necrosis factor ligand superfamily member 13B isoform X1 [K05476]
  CCL28 (106552991): C-C motif chemokine 28 isoform X1 [K05513]
  CD28 (106549457): T-cell-specific surface glycoprotein CD28 [K06470]
  ITGA4 (106555446): integrin alpha-4 [K06483]
  ICOSLG (106545463): ICOS ligand isoform X1 [K06710]
  106541138: LOW QUALITY PROTEIN: DLA class II histocompatibility antigen, DR-1 beta chain-like [K06752]
  106548997: H-2 class II histocompatibility antigen, E-S beta chain-like [K06752]
  106551112: LOW QUALITY PROTEIN: HLA class II histocompatibility antigen, DRB1-10 beta chain-like [K06752]
  106553507: class II histocompatibility antigen, M beta 1 chain [K06752]
  106553508: class II histocompatibility antigen, M alpha chain-like [K06752]
  106555364: HLA class II histocompatibility antigen, DR alpha chain [K06752]
  CXCL12 (106554744): stromal cell-derived factor 1 [K10031]
  PIGR (106540492): polymeric immunoglobulin receptor [K13073]
  TGFB1 (106551445): transforming growth factor beta-1 [K13375]
